Organism: Ponticoccus alexandrii C31, genome GCF_016806125.1 (Alphaproteobacteria); 7 of 12 orthologous groups of one pathway present.

- ribA, GTP cyclohydrolase II (COG0807; EC 3.5.4.25): GQA70_RS05995 (WP_039616187.1, 375 aa), GQA70_RS16020 (WP_023849549.1, 360 aa)
- RibD1, Diaminohydroxyphosphoribosylaminopyrimidine deaminase (COG0117; EC 3.5.4.26): GQA70_RS14120 (WP_251374079.1, 359 aa)
- RibD2, 5-amino-6-(5-phosphoribosylamino)uracil reductase (COG1985; EC 1.1.1.193): GQA70_RS14120 (WP_251374079.1, 359 aa)
- RibB, 3,4-dihydroxy-2-butanone 4-phosphate synthase (COG0108; EC 4.1.99.12): GQA70_RS05995 (WP_039616187.1, 375 aa)
- RibE, 6,7-dimethyl-8-ribityllumazine synthase (COG0054; EC 2.5.1.78): GQA70_RS06000 (WP_023848998.1, 183 aa)
- RibC, Riboflavin synthase (COG0307; EC 2.5.1.9): GQA70_RS14100 (WP_023851818.1, 195 aa)
- RibF1, FAD synthase (COG0196; EC 2.7.7.2): GQA70_RS04805 (WP_023852485.1, 310 aa)
Not found in this genome: gch3 (COG2429), ArfB (COG1402), RibCA (COG1731), RifK (COG1339), RibL (COG0615)

Pathway or system: Riboflavin/FAD biosynthesis.
